Path2Models BMID000000140701: Amino sugar and nucleotide sugar metabolism
Organism: Drosophila yakuba
38 reactions and 47 genes.
The model assigns no subsystems; reactions are grouped by the KEGG pathway of their KEGG reaction, so a group may be only a fragment of its pathway. Arrows are two-way because the pipeline did not curate directions.

- H2O + UDP-D-glucose(2-) + 2 NAD(+) ⇌ 3 H(+) + 2 NADH(2-) + UDP-alpha-D-glucuronate(3-) in the intracellular. UDP-glucose:NAD+ 6-oxidoreductase (EC 1.1.1.22), encoded by sgl [Dyak_GE20458].
- 2 ferrocytochrome b5 + NAD(+) ⇌ NADH(2-) + 2 ferricytochrome b5 in the intracellular. NADH:ferricytochrome-b5 oxidoreductase (EC 1.6.2.2), encoded by LOC6533786 [Dyak_GE20176].
- H(+) + UDP-alpha-D-glucuronate(3-) ⇌ CO(2) + UDP-alpha-D-xylose in the intracellular. UDP-D-glucuronate carboxy-lyase (UDP-D-xylose-forming) (EC 4.1.1.35), encoded by Uxs [Dyak_GE21662].
- H(+) + GDP-4-dehydro-6-deoxy-alpha-D-mannose(2-) + NADPH ⇌ GDP-beta-L-fucose(2-) + NADP(+) in the intracellular. GDP-L-fucose:NADP+ 4-oxidoreductase (3,5-epimerizing) (EC 1.1.1.271), encoded by Gmer [Dyak_GE11625].
- H2O + GDP-4-dehydro-6-deoxy-alpha-D-mannose(2-) ⇌ GDP-alpha-D-mannose in the intracellular. GDP-mannose 4,6-hydro-lyase (GDP-4-dehydro-6-deoxy-D-mannose-forming) (EC 4.2.1.47), encoded by Gmd [Dyak_GE18711].
- H(+) + GTP + alpha-D-mannose 1-phosphate(2-) ⇌ diphosphate(3-) + GDP-alpha-D-mannose in the intracellular. GTP:alpha-D-mannose-1-phosphate guanylyltransferase (EC 2.7.7.13), encoded by Gmppa [Dyak_GE14141] or Gmppb [Dyak_GE25436].
- H(+) + GDP-alpha-D-mannose + phosphate ⇌ H(+) + GDP(2-) + alpha-D-mannose 1-phosphate(2-) in the intracellular. GDP:D-mannose-1-phosphate guanylyltransferase (EC 2.7.7.22), encoded by Gmppa [Dyak_GE14141] or Gmppb [Dyak_GE25436].
- alpha-D-mannose 1-phosphate(2-) ⇌ D-mannopyranose 6-phosphate(2-) in the intracellular. D-mannose 6-phosphate 1,6-phosphomutase (EC 5.4.2.8), encoded by Pmm2 [Dyak_GE21911].
- H(+) + D-mannopyranose 6-phosphate(2-) + ADP ⇌ D-mannopyranose + ATP in the intracellular. ATP:D-mannose 6-phosphotransferase (EC 2.7.1.1, 2.7.1.7), encoded by LOC6530497 [Dyak_GE12255] or Hex-A [Dyak_GE17799] or Hex-t1 [Dyak_GE23668] or Hex-t2 [Dyak_GE23669].
- 2 H(+) + D-mannopyranose 6-phosphate(2-) + Protein histidine ⇌ D-mannopyranose + Protein N(pi)-phospho-L-histidine in the intracellular. Protein-N(pai)-phosphohistidine:sugar N(pai)-phosphotransferase (EC 2.7.1.69), encoded by LOC6530497 [Dyak_GE12255] or Hex-A [Dyak_GE17799] or Hex-t1 [Dyak_GE23668] or Hex-t2 [Dyak_GE23669].
- beta-D-fructofuranose 6-phosphate(2-) ⇌ D-mannopyranose 6-phosphate(2-) in the intracellular. D-mannose-6-phosphate aldose-ketose-isomerase (EC 5.3.1.8), encoded by Mpi [Dyak_GE25982].
- H(+) + diphosphate(3-) + UDP-D-glucose(2-) ⇌ H(+) + UTP (3-) + alpha-D-glucose 1-phosphate(2-) in the intracellular. UTP:alpha-D-glucose-1-phosphate uridylyltransferase (EC 2.7.7.9), encoded by UGP [Dyak_GE21254].
- alpha-D-glucose 6-phosphate(2-) ⇌ alpha-D-glucose 1-phosphate(2-) in the intracellular. alpha-D-Glucose 1-phosphate 1,6-phosphomutase (EC 5.4.2.10, 5.4.2.2, 5.4.2.5, 5.4.2.6, 5.4.2.8), encoded by Pgm2a [Dyak_GE22565] or Pgm1 [Dyak_GE22586].
- alpha-D-galactose 1-phosphate(2-) + UDP-D-glucose(2-) ⇌ alpha-D-glucose 1-phosphate(2-) + UDP-alpha-D-galactose in the intracellular. UDP-glucose:alpha-D-galactose-1-phosphate uridylyltransferase (EC 2.7.7.12), encoded by Galt [Dyak_GE18419].
- UDP-D-glucose(2-) ⇌ UDP-alpha-D-galactose in the intracellular. UDP-glucose 4-epimerase (EC 5.1.3.2), encoded by Gale [Dyak_GE21095].
- H(+) + diphosphate(3-) + UDP-alpha-D-galactose ⇌ H(+) + UTP (3-) + alpha-D-galactose 1-phosphate(2-) in the intracellular. UTP:alpha-D-galactose-1-phosphate uridylyltransferase (EC 2.7.7.10), encoded by Galt [Dyak_GE18419].
- H(+) + alpha-D-galactose 1-phosphate(2-) + ADP ⇌ ATP + D-galactopyranose in the intracellular. ATP:D-galactose 1-phosphotransferase (EC 2.7.1.6), encoded by Galk [Dyak_GE21269].
- H(+) + diphosphate(3-) + UDP-N-acetyl-alpha-D-glucosamine(2-) ⇌ H(+) + UTP (3-) + N-acetyl-alpha-D-glucosamine 1-phosphate(2-) in the intracellular. UTP:N-acetyl-alpha-D-glucosamine-1-phosphate uridylyltransferase (EC 2.7.7.23), encoded by mmy [Dyak_GE18439].
- N-acetyl-D-glucosamine 6-phosphate ⇌ N-acetyl-alpha-D-glucosamine 1-phosphate(2-) in the intracellular. N-Acetyl-D-glucosamine 1-phosphate 1,6-phosphomutase (EC 5.4.2.3), encoded by nst [Dyak_GE20109].
- H(+) + diphosphate(3-) + CMP-N-acetyl-beta-neuraminate ⇌ N-acetylneuraminate + CTP(3-) in the intracellular. CTP:N-acetylneuraminate cytidylyltransferase (EC 2.7.7.43), encoded by Csas [Dyak_GE22447].
- H2O + N-acetylneuraminate-9-phosphate ⇌ N-acetylneuraminate + phosphate in the intracellular. N-Acetylneuraminate 9-phosphate phosphohydrolase (EC 3.1.3.29), encoded by LOC6524106 [Dyak_GE16428].
- H2O + N-acetyl-alpha-D-mannosamine + phosphoenolpyruvate ⇌ N-acetylneuraminate + phosphate in the intracellular. phosphoenolpyruvate:N-acetyl-D-mannosamine C-(1-carboxyvinyl)transferase (phosphate-hydrolysing, 2-carboxy-2-oxoethyl-forming) (EC 2.5.1.56, 4.1.3.19), encoded by NANS [Dyak_GE26192].
- H(+) + diphosphate(3-) + CMP-N-glycoloyl-beta-neuraminate(2-) ⇌ N-glycoloylneuraminate + CTP(3-) in the intracellular. CTP:N-glycoloylneuraminate cytidylyltransferase (EC 2.7.7.43), encoded by Csas [Dyak_GE22447].
- H(+) + N-acetyl-D-glucosamine 6-phosphate + ADP ⇌ N-acetyl-D-glucosamine + ATP in the intracellular. D-Mannitol:NAD+ 2-oxidoreductase (EC 2.7.1.59), encoded by LOC6537196 [Dyak_GE26388].
- N,N'-diacetylchitobiose + H2O ⇌ 2 N-acetyl-D-glucosamine in the intracellular. chitobiose N-acetylglucosaminohydrolase (EC 3.2.1.52), encoded by LOC6530094 [Dyak_GE13443] or Hexo2 [Dyak_GE15800] or Hexo1 [Dyak_GE21437].
- H2O + chitin ⇌ N-acetyl-D-glucosamine + chitin in the intracellular. D-Mannitol:NAD+ 2-oxidoreductase (EC 3.2.1.14), encoded by LOC6530706 [Dyak_GE12162] or Dyak_GE13746 or Dyak_GE13748 or LOC6530705 [Dyak_GE13749] or Cht11 [Dyak_GE16439] or LOC6539248 [Dyak_GE17254] or Cht2 [Dyak_GE20919] or LOC6537005 [Dyak_GE26297] or Cht7 [Dyak_GE26461].
- H2O + chitin ⇌ N-acetyl-D-glucosaminide + chitin in the intracellular. [1,4-(N-Acetyl-beta-D-glucosaminyl)]n glycanohydrolase (EC 3.2.1.14), encoded by LOC6530706 [Dyak_GE12162] or Dyak_GE13746 or Dyak_GE13748 or LOC6530705 [Dyak_GE13749] or Cht11 [Dyak_GE16439] or LOC6539248 [Dyak_GE17254] or Cht2 [Dyak_GE20919] or LOC6537005 [Dyak_GE26297] or Cht7 [Dyak_GE26461].
- UDP + chitin ⇌ UDP-N-acetyl-alpha-D-glucosamine(2-) + chitin in the intracellular. UDP-N-acetyl-D-glucosamine:chitin 4-beta-N-acetylglucosaminyl-transferase (EC 2.4.1.16), encoded by Chs2 [Dyak_GE22597] or kkv [Dyak_GE25288].
- N-acetyl-D-mannosamine-6-phosphate + H2O + phosphoenolpyruvate ⇌ N-acetylneuraminate-9-phosphate + phosphate in the intracellular. phosphoenolpyruvate:N-acetyl-D-mannosamine-6-phosphate C-(1-carboxyvinyl)transferase (phosphate-hydrolysing, 2-carboxy-2-oxoethyl-forming) (EC 2.5.1.56, 2.5.1.57), encoded by NANS [Dyak_GE26192].
- H2O + N-acetyl-D-glucosamine 6-phosphate ⇌ acetate + 2-ammonio-2-deoxy-D-glucopyranose 6-phosphate(1-) in the intracellular. N-Acetyl-D-glucosamine-6-phosphate amidohydrolase (EC 3.5.1.25), encoded by LOC6526062 [Dyak_GE15361].
- L-glutamine zwitterion + beta-D-fructofuranose 6-phosphate(2-) ⇌ 2-ammonio-2-deoxy-D-glucopyranose 6-phosphate(1-) + L-glutamate in the intracellular. L-glutamine:D-fructose-6-phosphate isomerase (deaminating) (EC 2.6.1.16), encoded by Gfat2 [Dyak_GE10514] or LOC6535247 [Dyak_GE25392] or Oscillin [Dyak_GE25482].
- H2O + 2-ammonio-2-deoxy-D-glucopyranose 6-phosphate(1-) ⇌ NH4(+) + beta-D-fructofuranose 6-phosphate(2-) in the intracellular. D-glucosamine-6-phosphate aminohydrolase (ketol isomerizing) (EC 3.5.99.6), encoded by Oscillin [Dyak_GE25482] or Gfat2 [Dyak_GE10514] or LOC6535247 [Dyak_GE25392].
- beta-D-fructofuranose 6-phosphate(2-) ⇌ alpha-D-glucose 6-phosphate(2-) in the intracellular. alpha-D-Glucose 6-phosphate ketol-isomerase (EC 5.3.1.9), encoded by Pgi [Dyak_GE22729].
- H(+) + alpha-D-glucose 6-phosphate(2-) + ADP ⇌ ATP + alpha-D-glucose in the intracellular. ATP:alpha-D-glucose 6-phosphotransferase (EC 2.7.1.1, 2.7.1.2), encoded by LOC6530497 [Dyak_GE12255] or Hex-A [Dyak_GE17799] or Hex-t1 [Dyak_GE23668] or Hex-t2 [Dyak_GE23669] or G6P [Dyak_GE15022] or LOC6534069 [Dyak_GE21996].
- an oligophosphate + alpha-D-glucose ⇌ an oligophosphate + alpha-D-glucose 6-phosphate(2-) in the intracellular. Polyphosphate:D-glucose 6-phosphotransferase (EC 2.7.1.63), encoded by LOC6530497 [Dyak_GE12255] or G6P [Dyak_GE15022] or Hex-A [Dyak_GE17799] or LOC6534069 [Dyak_GE21996] or Hex-t1 [Dyak_GE23668] or Hex-t2 [Dyak_GE23669].
- H(+) + ADP + beta-D-fructofuranose 6-phosphate(2-) ⇌ beta-D-fructofuranose + ATP in the intracellular. ATP:D-fructose 6-phosphotransferase (EC 2.7.1.1, 2.7.1.4), encoded by LOC6530497 [Dyak_GE12255] or Hex-A [Dyak_GE17799] or Hex-t1 [Dyak_GE23668] or Hex-t2 [Dyak_GE23669].
- H(+) + CoA + N-acetyl-D-glucosamine 6-phosphate ⇌ acetyl-CoA(4-) + 2-ammonio-2-deoxy-D-glucopyranose 6-phosphate(1-) in the intracellular. acetyl-CoA:D-glucosamine-6-phosphate N-acetyltransferase (EC 2.3.1.4), encoded by Gnpnat [Dyak_GE23878].
- H(+) + 2-ammonio-2-deoxy-D-glucopyranose 6-phosphate(1-) + ADP ⇌ ATP + 2-ammonio-2-deoxy-D-glucopyranose in the intracellular. ATP:D-glucosamine 6-phosphotransferase (EC 2.7.1.1, 2.7.1.59, 2.7.1.8), encoded by LOC6530497 [Dyak_GE12255] or Hex-A [Dyak_GE17799] or Hex-t1 [Dyak_GE23668] or Hex-t2 [Dyak_GE23669].

Genes: Pgi, Pgm2a, Pgm1, LOC6530497, Hex-A, Hex-t1, Hex-t2, G6P, LOC6534069, UGP, sgl, Mpi, Pmm2, Gmer, Gmd, Gmppa, Gmppb, Gale, Galt, Galk, Gfat2, LOC6535247, Oscillin, Uxs, LOC6537196, nst, mmy, NANS, LOC6524106, Csas, LOC6526062, Gnpnat, LOC6533786, LOC6530094, Hexo2, Hexo1, LOC6530706, Dyak_GE13746, Dyak_GE13748, LOC6530705, Cht11, LOC6539248, Cht2, LOC6537005, Cht7, Chs2, kkv